Protein translocation > chloroplast > thylakoid membrane Sec1 translocation system > component SecE1
Brachypodium distachyon, MapMan bin assignment (PLAZA 5.0)

Identifier: 23.1.5.3
Parent bin: Protein translocation > chloroplast > thylakoid membrane Sec1 translocation system

Genes assigned to this bin (1):
- LOC100824919 (preprotein translocase subunit SECE1)
